A KEGG organism pathway
Organism: Pyrobaculum calidifontis (Prokaryotes > Archaea > Thermoproteota > Pyrobaculum)
Derived from the reference map by orthology, which does not show that the pathway is active here.

## Reactions
* beta-Alanine <=> 3-Oxopropanoate. beta-Alanine + 2-Oxoglutarate <=> 3-Oxopropanoate + L-Glutamate (R00908, EC 2.6.1.19). Catalysed by 4-aminobutyrate aminotransferase: Pcal_0510.
* beta-Alanine => D-4'-Phosphopantothenate. ATP + (R)-4-Phosphopantoate + beta-Alanine <=> AMP + Diphosphate + D-4'-Phosphopantothenate (R09379, EC 6.3.2.36). Catalysed by 4-phosphopantoate---beta-alanine ligase: Pcal_0384.

This pathway is beta-Alanine metabolism - Pyrobaculum calidifontis.
KEGG pathway pcl00410
Class: Metabolism > Metabolism of other amino acids
